Organism: Homo sapiens

Components:
1. ACKR2 (Atypical chemokine receptor 2, UniProt O00590)
2. PRELP (Prolargin, UniProt P51888)
3. TTC39A (Tetratricopeptide repeat protein 39A, UniProt Q5SRH9)

hu.MAP: huMAP3_04308.1
Evidence: machine learning method evidence used in automatic assertion (ECO:0008004)

Complex: Predicted complex ACKR2-PRELP-TTC39A
Complex Portal accession: CPX-23788